Tetrahydrofolate biosynthesis in Trinickia violacea

Class: Cofactor biosynthesis. Proteins placed by automatic annotation (unreviewed entries).

Sub-pathway: 7,8-dihydrofolate from 2-amino-4-hydroxy-6-hydroxymethyl-7,8-dihydropteridine diphosphate and 4-aminobenzoate
Step 1 of 2: dihydropteroate synthase (EC 2.5.1.15). Genes: folP (FAZ95_14100, A0A4P8IX79)
  (7,8-dihydropterin-6-yl)methyl diphosphate + 4-aminobenzoate = 7,8-dihydropteroate + diphosphate [RHEA:19949]
Step 2 of 2: tetrahydrofolate synthase (EC 6.3.2.17); dihydrofolate synthase (EC 6.3.2.12). Genes: folC (FAZ95_37665, A0A4P8J332)
  (6S)-5,6,7,8-tetrahydrofolyl-(gamma-L-Glu)(n) + L-glutamate + ATP = (6S)-5,6,7,8-tetrahydrofolyl-(gamma-L-Glu)(n+1) + ADP + phosphate + H(+) [RHEA:10580]
  7,8-dihydropteroate + L-glutamate + ATP = 7,8-dihydrofolate + ADP + phosphate + H(+) [RHEA:23584]
  10-formyltetrahydrofolyl-(gamma-L-Glu)(n) + L-glutamate + ATP = 10-formyltetrahydrofolyl-(gamma-L-Glu)(n+1) + ADP + phosphate + H(+) [RHEA:51904]
  (6R)-5,10-methylenetetrahydrofolyl-(gamma-L-Glu)(n) + L-glutamate + ATP = (6R)-5,10-methylenetetrahydrofolyl-(gamma-L-Glu)(n+1) + ADP + phosphate + H(+) [RHEA:51912]

Sub-pathway: 5,6,7,8-tetrahydrofolate from 7,8-dihydrofolate
Step 1 of 1: dihydrofolate reductase (EC 1.5.1.3). Genes: FAZ95_16025 (A0A4P8IXA7)
  (6S)-5,6,7,8-tetrahydrofolate + NADP(+) = 7,8-dihydrofolate + NADPH + H(+) [RHEA:15009]

Not placed at a step:
Other members. Genes: folK (FAZ95_18395, A0A4P8IUA6)
